# Bacterial invasion of epithelial cells - Emydura macquarii macquarii (eastern short-necked turtle)
KEGG pathway emq05100
Organism: Emydura macquarii macquarii (eastern short-necked turtle) (Eukaryotes > Animals > Reptiles > Testudines)
Genes are placed on KEGG's reference pathway by orthology. The organism may not use every step.
Only part of this genome's gene assignments is listed here.
Class: Human Diseases > Infectious disease: bacterial

Many pathogenic bacteria can invade phagocytic and non-phagocytic cells and colonize them intracellularly, then become disseminated to other cells. Invasive bacteria induce their own uptake by non-phagocytic host cells (e.g. epithelial cells) using two mechanisms referred to as zipper model and trigger model. Listeria, Staphylococcus, Streptococcus, and Yersinia are examples of bacteria that enter using the zipper model. These bacteria express proteins on their surfaces that interact with cellular receptors, initiating signalling cascades that result in close apposition of the cellular membrane around the entering bacteria. Shigella and Salmonella are the examples of bacteria entering cells using the trigger model. These bacteria use type III secretion systems to inject protein effectors that interact with the actin cytoskeleton.

Interactions and regulation (reference wiring, genes placed by orthology):
* Key: -> activation, -| inhibition, => induced expression, =| repressed expression, --- binding, -+- dissociation, ..> indirect effect, -/- lost interaction, ... state change.
* 137145829 [CDH1] -> CTNNB1
* CTNNB1 is linked to CTNNA3/CTNNA2/CTNNA1 (relation type not given)
* CBLC/CBL ubiquitinates MET
* MET phosphorylates GAB1
* GAB1 -> PIK3R2 group (PIK3R2, PIK3R3, PIK3R1, PIK3CA, PIK3CB, PIK3CD); CRKL/CRK/137163583 [CRK]
* PIK3R2 group -> CDC42
* CDC42 -> WASL
* WASL -> ACTR3B group (ACTR3B, ACTR3, ARPC5, ARPC5L, ARPC3, ARPC1A, ARPC1B, ARPC2)
* ACTR3B group -> ACTB group (ACTB, ACTG1, ACTL8, 137144330 [ACTB_G1], 137144473 [ACTB_G1])
* SRC -> CTTN/HCLS1; PTK2
* CTTN/HCLS1 -> DNM3/DNM1
* FN1 -> ITGA5/ITGB1
* ITGA5/ITGB1 -> ILK
* ILK phosphorylates PXN
* PXN -> ACTB group
* RHOG/137152993 [RHOG] -> ELMO1/ELMO3
* RHOA/137155848 [RHOA] -> ACTB group
* VCL -> ACTB group

Genes:
* PIK3CA (137145609): phosphatidylinositol-4,5-bisphosphate 3-kinase catalytic subunit alpha/beta/delta [K00922; EC 2.7.1.153]
* PIK3CB (137147130): phosphatidylinositol-4,5-bisphosphate 3-kinase catalytic subunit alpha/beta/delta [K00922; EC 2.7.1.153]
* PIK3CD (137165851): phosphatidylinositol-4,5-bisphosphate 3-kinase catalytic subunit alpha/beta/delta [K00922; EC 2.7.1.153]
* DNM3 (137142925): dynamin 1/3 [K01528; EC 3.6.5.5]
* DNM1 (137148887): dynamin 1/3 [K01528; EC 3.6.5.5]
* CTNNB1 (137162172): catenin beta 1 [K02105]
* PIK3R2 (137161613): phosphoinositide-3-kinase regulatory subunit alpha/beta/delta [K02649]
* PIK3R3 (137166176): phosphoinositide-3-kinase regulatory subunit alpha/beta/delta [K02649]
* PIK3R1 (137166833): phosphoinositide-3-kinase regulatory subunit alpha/beta/delta [K02649]
* CDC42 (137165167): cell division control protein 42 [K04393]
* CRKL (137154389): C-crk adapter molecule crk [K04438]
* 137163583: C-crk adapter molecule crk [K04438]
* CRK (137164944): C-crk adapter molecule crk [K04438]
* 137155848: Ras homolog gene family, member A [K04513]
* RHOA (137161776): Ras homolog gene family, member A [K04513]
* CLTB (137144942): clathrin light chain B [K04645]
* 137147587: clathrin heavy chain [K04646]
* CLTC (137164807): clathrin heavy chain [K04646]
* CBLC (137157891): E3 ubiquitin-protein ligase CBL [K04707; EC 2.3.2.27]
* CBL (137164329): E3 ubiquitin-protein ligase CBL [K04707; EC 2.3.2.27]
* MET (137163857): proto-oncogene tyrosine-protein kinase Met [K05099; EC 2.7.10.1]
* 137145829: cadherin 1, type 1, E-cadherin [K05689]
* CTNNA3 (137156041): catenin alpha [K05691]
* CTNNA2 (137157792): catenin alpha [K05691]
* CTNNA1 (137165496): catenin alpha [K05691]
* ACTB (137144130): actin beta/gamma 1 [K05692]
* 137144330: actin beta/gamma 1 [K05692]
* 137144473: actin beta/gamma 1 [K05692]
* ACTG1 (137152564): actin beta/gamma 1 [K05692]
* ACTL8 (137165992): actin beta/gamma 1 [K05692]
* VCL (137147235): vinculin [K05700]
* SRC (137157154): tyrosine-protein kinase Src [K05704; EC 2.7.10.2]
* FN1 (137153402): fibronectin 1 [K05717]
* ITGB1 (137149214): integrin beta 1 [K05719]
* PTK2 (137159863): focal adhesion kinase 1 [K05725; EC 2.7.10.2]
* ARPC5 (137144659): actin related protein 2/3 complex, subunit 5 [K05754]
* ARPC5L (137148734): actin related protein 2/3 complex, subunit 5 [K05754]
* ARPC3 (137147488): actin related protein 2/3 complex, subunit 3 [K05756]
* ARPC1A (137144075): actin related protein 2/3 complex, subunit 1A/1B [K05757]
* ARPC1B (137144182): actin related protein 2/3 complex, subunit 1A/1B [K05757]
* ARPC2 (137167796): actin related protein 2/3 complex, subunit 2 [K05758]
* PXN (137154448): paxillin [K05760]
* CTTN (137159351): cortactin [K06106]
* HCLS1 (137159364): cortactin [K06106]
* ILK (137164043): integrin-linked kinase [K06272; EC 2.7.11.1]
* CAV1 (137163855): caveolin 1 [K06278]
* SHC1 (137147267): SHC-transforming protein 1 [K06279]
* ITGA5 (137144635): integrin alpha 5 [K06484]
* 137152993: Ras homolog gene family, member G [K07863]
* RHOG (137166527): Ras homolog gene family, member G [K07863]
* GAB1 (137166345): GRB2-associated-binding protein 1 [K09593]
* ELMO1 (137162606): engulfment and cell motility protein 1 [K12366]
* CAV2 (137163675): caveolin 2 [K12958]
* CAV3 (137150435): caveolin 3 [K12959]
* SHC2 (137160284): SHC-transforming protein 2 [K17447]
* SHC3 (137166634): SHC-transforming protein 3 [K17448]
* SHC4 (137158349): SHC-transforming protein 4 [K17449]
* ACTR3B (137149252): actin-related protein 3 [K18584]
* ACTR3 (137153786): actin-related protein 3 [K18584]
* ELMO3 (137156227): engulfment and cell motility protein 3 [K19241]
* WASL (137163878): neural Wiskott-Aldrich syndrome protein [K23612]
